S-adenosylmethioninamine biosynthesis in Jeotgalibacillus salarius

Class: Amine and polyamine biosynthesis. Proteins placed by automatic annotation (unreviewed entries).

Sub-pathway: S-adenosylmethioninamine from S-adenosyl-L-methionine
Step 1 of 1: adenosylmethionine decarboxylase (EC 4.1.1.50). Genes: speH (E2626_09790, A0A4Y8LIQ5), speD (E2626_03870, A0A4Y8LIX9)
  S-adenosyl-L-methionine + H(+) = S-adenosyl 3-(methylsulfanyl)propylamine + CO2 [RHEA:15981]
